L-leucine biosynthesis in Rhodopseudomonas pseudopalustris

Class: Amino-acid biosynthesis. Proteins placed by automatic annotation (unreviewed entries).

Sub-pathway: L-leucine from 3-methyl-2-oxobutanoate
Step 1 of 4: 2-isopropylmalate synthase (EC 2.3.3.13). Genes: leuA (SAMN05444123_104387, A0A1H8SBA1)
  3-methyl-2-oxobutanoate + acetyl-CoA + H2O = (2S)-2-isopropylmalate + CoA + H(+) [RHEA:21524]
Step 2 of 4: 3-isopropylmalate dehydratase (EC 4.2.1.33). Genes: leuC (SAMN05444123_11110, A0A1H8W5Q5), leuD (SAMN05444123_1114, A0A1H8W638)
  (2R,3S)-3-isopropylmalate = (2S)-2-isopropylmalate [RHEA:32287]
Step 3 of 4: 3-isopropylmalate dehydrogenase (EC 1.1.1.85). Genes: leuB (SAMN05444123_1176, A0A1H8X6X9)
  (2R,3S)-3-isopropylmalate + NAD(+) = 4-methyl-2-oxopentanoate + CO2 + NADH [RHEA:32271]
Step 4 of 4: branched-chain-amino-acid transaminase (EC 2.6.1.42). Genes: SAMN05444123_113101 (A0A1H8WQT9)
  L-isoleucine + 2-oxoglutarate = (S)-3-methyl-2-oxopentanoate + L-glutamate [RHEA:24801]
  L-valine + 2-oxoglutarate = 3-methyl-2-oxobutanoate + L-glutamate [RHEA:24813]
  L-leucine + 2-oxoglutarate = 4-methyl-2-oxopentanoate + L-glutamate [RHEA:18321]
